Organism: Utricularia gibba
Source: MapMan bin assignment (PLAZA 5.0)

Genes assigned to this bin (2):
- unitig_699.g19143
- unitig_27.g25005

MapMan bin: RNA biosynthesis > transcriptional regulation > Homeobox  transcription factor superfamily > transcription factor (HOX)
Identifier: 15.5.3.7
Parent bin: RNA biosynthesis > transcriptional regulation > Homeobox  transcription factor superfamily
